# Valine, leucine and isoleucine biosynthesis - Sporosarcina ureilytica
KEGG pathway surl00290
Organism: Sporosarcina ureilytica (Prokaryotes > Bacteria > Bacilli > Sporosarcina)
Derived from the reference map by orthology, which does not show that the pathway is active here.
Class: Metabolism > Amino acid metabolism

[Valine/isoleucine biosynthesis, pyruvate => valine / 2-oxobutanoate => isoleucine (module M00019, complete in this genome)]
Step 1: Pyruvate => (S)-2-Acetolactate. (S)-2-Acetolactate + CO2 <=> 2 Pyruvate (R00226, EC 2.2.1.6). Catalysed by acetolactate synthase I/II/III large subunit: BI350_16245; acetolactate synthase I/III small subunit: BI350_16240.
Step 2: (S)-2-Acetolactate <=> 3-Hydroxy-3-methyl-2-oxobutanoic acid (R05071, EC 1.1.1.86). Catalysed by ketol-acid reductoisomerase: BI350_16235.
Step 3: 3-Hydroxy-3-methyl-2-oxobutanoic acid <=> (R)-2,3-Dihydroxy-3-methylbutanoate. (R)-2,3-Dihydroxy-3-methylbutanoate + NADP+ <=> 3-Hydroxy-3-methyl-2-oxobutanoic acid + NADPH + H+ (R04440, EC 1.1.1.86). Catalysed by ketol-acid reductoisomerase: BI350_16235.
* Alternative to steps 2-3: (S)-2-Acetolactate => (R)-2,3-Dihydroxy-3-methylbutanoate. (R)-2,3-Dihydroxy-3-methylbutanoate + NADP+ <=> (S)-2-Acetolactate + NADPH + H+ (R04439, EC 1.1.1.86). Catalysed by ketol-acid reductoisomerase: BI350_16235.
Step 4: (R)-2,3-Dihydroxy-3-methylbutanoate => 3-Methyl-2-oxobutanoic acid. (R)-2,3-Dihydroxy-3-methylbutanoate <=> 3-Methyl-2-oxobutanoic acid + H2O (R04441, EC 4.2.1.9). Catalysed by dihydroxy-acid dehydratase: BI350_05780, BI350_05785.
Step 5: 3-Methyl-2-oxobutanoic acid => L-Valine. L-Valine + 2-Oxoglutarate <=> 3-Methyl-2-oxobutanoic acid + L-Glutamate (R01214, EC 2.6.1.42). Catalysed by branched-chain amino acid aminotransferase: BI350_11585.
Step 6: New starting compound: 2-Oxobutanoate => (S)-2-Aceto-2-hydroxybutanoate. Pyruvate + 2-Oxobutanoate <=> (S)-2-Aceto-2-hydroxybutanoate + CO2 (R08648, EC 2.2.1.6). Catalysed by acetolactate synthase I/II/III large subunit: BI350_16245; acetolactate synthase I/III small subunit: BI350_16240.
Step 7: (S)-2-Aceto-2-hydroxybutanoate <=> (R)-3-Hydroxy-3-methyl-2-oxopentanoate (R05069, EC 1.1.1.86). Catalysed by ketol-acid reductoisomerase: BI350_16235.
Step 8: (R)-3-Hydroxy-3-methyl-2-oxopentanoate <=> (R)-2,3-Dihydroxy-3-methylpentanoate. (R)-2,3-Dihydroxy-3-methylpentanoate + NADP+ <=> (R)-3-Hydroxy-3-methyl-2-oxopentanoate + NADPH + H+ (R05068, EC 1.1.1.86). Catalysed by ketol-acid reductoisomerase: BI350_16235.
Step 9: (R)-2,3-Dihydroxy-3-methylpentanoate => (S)-3-Methyl-2-oxopentanoic acid. (R)-2,3-Dihydroxy-3-methylpentanoate <=> (S)-3-Methyl-2-oxopentanoic acid + H2O (R05070, EC 4.2.1.9). Catalysed by dihydroxy-acid dehydratase: BI350_05780, BI350_05785.
Step 10: (S)-3-Methyl-2-oxopentanoic acid => L-Isoleucine. L-Isoleucine + 2-Oxoglutarate <=> (S)-3-Methyl-2-oxopentanoic acid + L-Glutamate (R02199, EC 2.6.1.42). Catalysed by branched-chain amino acid aminotransferase: BI350_11585.

[Isoleucine biosynthesis, pyruvate => 2-oxobutanoate (module M00535, partly present)]
Step 1: Pyruvate => (R)-2-Methylmalate. Reaction R07399. No gene is listed for this step.
Step 2: (R)-2-Methylmalate => 2-Methylmaleate. (R)-2-Methylmalate <=> 2-Methylmaleate + H2O (R03896, EC 4.2.1.35). Catalysed by 3-isopropylmalate/(R)-2-methylmalate dehydratase large subunit: BI350_07590, BI350_16220; 3-isopropylmalate/(R)-2-methylmalate dehydratase small subunit: BI350_07585, BI350_16215.
Step 3: 2-Methylmaleate => D-erythro-3-Methylmalate. 2-Methylmaleate + H2O <=> D-erythro-3-Methylmalate (R03898, EC 4.2.1.35). Catalysed by 3-isopropylmalate/(R)-2-methylmalate dehydratase large subunit: BI350_07590, BI350_16220; 3-isopropylmalate/(R)-2-methylmalate dehydratase small subunit: BI350_07585, BI350_16215.
Step 4: D-erythro-3-Methylmalate => 2-Oxobutanoate. 2-Oxobutanoate + CO2 + NADH + H+ <=> D-erythro-3-Methylmalate + NAD+ (R00994, EC 1.1.1.85). Catalysed by 3-isopropylmalate dehydrogenase: BI350_16225.

[Leucine biosynthesis, 2-oxoisovalerate => 2-oxoisocaproate (module M00432, partly present)]
Step 1: 3-Methyl-2-oxobutanoic acid + Acetyl-CoA => alpha-Isopropylmalate. Reaction R01213. No gene is listed for this step.
Step 2: alpha-Isopropylmalate <=> (2R,3S)-3-Isopropylmalate. alpha-Isopropylmalate <=> 2-Isopropylmaleate + H2O (R03968, EC 4.2.1.33). Catalysed by 3-isopropylmalate/(R)-2-methylmalate dehydratase large subunit: BI350_07590, BI350_16220; 3-isopropylmalate/(R)-2-methylmalate dehydratase small subunit: BI350_07585, BI350_16215. Then: (2R,3S)-3-Isopropylmalate <=> 2-Isopropylmaleate + H2O (R04001, EC 4.2.1.33). Catalysed by 3-isopropylmalate/(R)-2-methylmalate dehydratase large subunit: BI350_07590, BI350_16220; 3-isopropylmalate/(R)-2-methylmalate dehydratase small subunit: BI350_07585, BI350_16215.
Step 3: (2R,3S)-3-Isopropylmalate => 4-Methyl-2-oxopentanoate. (2R,3S)-3-Isopropylmalate + NAD+ <=> (2S)-2-Isopropyl-3-oxosuccinate + NADH + H+ (R04426, EC 1.1.1.85). Catalysed by 3-isopropylmalate dehydrogenase: BI350_16225. Then: 4-Methyl-2-oxopentanoate + CO2 <=> (2S)-2-Isopropyl-3-oxosuccinate (R01652). Non-enzymatic.

[Further reactions]
* L-Threonine => 2-Oxobutanoate. L-Threonine <=> 2-Oxobutanoate + Ammonia (R00996, EC 4.3.1.19). Catalysed by threonine dehydratase: BI350_09700, BI350_10955.
* 3-Methyl-2-oxobutanoic acid => L-Valine. L-Valine + H2O + NAD+ <=> 3-Methyl-2-oxobutanoic acid + Ammonia + NADH + H+ (R01434, EC 1.4.1.9). Catalysed by leucine dehydrogenase: BI350_09845.
* (S)-3-Methyl-2-oxopentanoic acid => L-Isoleucine. L-Isoleucine + NAD+ + H2O <=> (S)-3-Methyl-2-oxopentanoic acid + Ammonia + NADH + H+ (R02196, EC 1.4.1.9). Catalysed by leucine dehydrogenase: BI350_09845.
* L-Leucine <=> 4-Methyl-2-oxopentanoate. L-Leucine + H2O + NAD+ <=> 4-Methyl-2-oxopentanoate + Ammonia + NADH + H+ (R01088, EC 1.4.1.9). Catalysed by leucine dehydrogenase: BI350_09845.
* L-Leucine <=> 4-Methyl-2-oxopentanoate. L-Leucine + 2-Oxoglutarate <=> 4-Methyl-2-oxopentanoate + L-Glutamate (R01090, EC 2.6.1.42). Catalysed by branched-chain amino acid aminotransferase: BI350_11585.

[Modules complete in this genome]
* Valine/isoleucine biosynthesis, pyruvate => valine / 2-oxobutanoate => isoleucine (M00019)
* Isoleucine biosynthesis, threonine => 2-oxobutanoate => isoleucine (M00570)
